# Pentose and glucuronate interconversions - Piscibacter tructae 9N8
KEGG pathway ptra00040
Organism: Piscibacter tructae 9N8
Projected from a reference pathway through KEGG orthologs, so not all of it need apply to this organism.
Only part of this genome's gene assignments is listed here.
Class: Metabolism > Carbohydrate metabolism

[Reactions]
* UDP-glucose <=> UDP-glucuronate. UDP-glucose + H2O + 2 NAD+ <=> UDP-glucuronate + 2 NADH + 2 H+ (R00286, EC 1.1.1.22). Catalysed by UDPglucose 6-dehydrogenase: F9N8_05050.
